# Inflammatory bowel disease - Pteropus alecto (black flying fox)
KEGG pathway pale05321
Organism: Pteropus alecto (black flying fox) (Eukaryotes > Animals > Mammals > Chiroptera)
Genes are placed on KEGG's reference pathway by orthology. The organism may not use every step.
Class: Human Diseases > Immune disease

Inflammatory bowel disease (IBD), which includes Crohn disease (CD) and ulcerative colitis (UC), is characterized by chronic inflammation of the gastrointestinal tract due to environmental and genetic factors, infectious microbes, and the dysregulated immune system. Although many environmental factors (for example, geographic locations, smoking, etc.) affect the development of IBD, the most crucial might be the luminal (external) environment of the epithelial cells. There are pathogens that are found in increasing frequency in IBD. The microbial components such as flagellin, peptidoglycan, and lipopolysaccharide are recognized by receptors such as toll-like receptors (TLRs) and nucleotide-binding oligomerization domain (NOD) proteins, and also by antigen-presenting cells (APCs) in genetically susceptible host. The TLR recognition triggers the activation of NF-kappaB, leading to an inflammatory response. APC-expressed gene NOD2 has been associated with Crohn disease. In case of mutations of NOD2, negative regulation of IL-12 production is reduced with the stimulation of muramyl dipeptide (MDP), leading to CD. In addition, the APC mediates the differentiation of naive T cells into effector T cells (Th1, Th17, Th2) and natural killer T (NKT) cells. Th1 and Th17 cells produce high levels of IFN-gamma and IL-17, -22, respectively, both of which promote CD. In contrast, Th2 cells produce IL-4, -5, -10, which together with IL-13 from NKT induce UC.

Interactions and regulation (reference wiring, genes placed by orthology):
- TLR5 activates NFKB1/RELA.
- NFKB1/RELA induces expression of TNF.
- TLR2 activates NFKB1/RELA.
- TLR4 activates NFKB1/RELA.
- IFNG activates IFNGR1/IFNGR2.
- IFNGR1/IFNGR2 activates STAT1.
- STAT1 induces expression of TBX21.
- TBX21 inhibits and induces expression of IL4 and IL5.
- TBX21 induces expression of IL12RB2.
- IL12RB2 activates STAT4.
- IL12RB2 indirectly induces expression of IL18R1/IL18RAP.
- STAT4 induces expression of IL2.
- IL18R1/IL18RAP indirectly activates JUN and NFKB1/RELA.
- JUN induces expression of IFNG.
- NFKB1/RELA induces expression of IFNG.
- IL18 activates IL18R1/IL18RAP.
- NFKB1/RELA induces expression of IL12A/IL12B.
- IL12A/IL12B activates IL12RB2 and IL12RB1.
- IL12RB1 activates STAT4.
- IL12RB1 indirectly induces expression of IL18R1/IL18RAP.
- 102883286 [MHC2] group (102883286 [MHC2], 102883801 [MHC2], 102884055 [MHC2], 102890716 [MHC2], 102892493 [MHC2], 102892903 [MHC2], 102894815 [MHC2], 102895309 [MHC2], 102895566 [MHC2], 102895822 [MHC2], 102896083 [MHC2]) activates 102891942 [TRBV]/102898423 [TRBV].
- TGFB1/TGFB2/TGFB3 indirectly activates SMAD2/SMAD3.
- IL6 indirectly activates STAT3.
- STAT3 induces expression of IL21.
- IL21 activates IL21R.
- IL21R activates STAT3.
- STAT3 indirectly activates IL23R.
- IL23R activates STAT3.
- STAT3 induces expression of RORC and RORA.
- RORA induces expression of IL17A/IL17F and IL22.
- RORC induces expression of IL17A/IL17F and IL22.
- FOXP3 inhibits RORC.
- IL23A activates IL23R and IL12RB1.
- IL12RB1 activates STAT3.
- IL4 activates IL4R and IL2RG.
- IL2RG activates STAT6.
- STAT6 induces expression of GATA3 and IL10.
- GATA3 indirectly induces expression of IL4.
- GATA3 induces expression of IL5 and IL13.
- GATA3 indirectly inhibits IFNG.
- IL4R activates STAT6.
- MAF induces expression of IL4.
- NFATC1 induces expression of IL4.
- TGFB1/TGFB2/TGFB3 indirectly activates FOXP3.

Genes:
- NFKB1 (102880692): nuclear factor NF-kappa-B p105 subunit isoform X1 [K02580]
- TNF (102887632): tumor necrosis factor [K03156]
- IL1A (102892998): interleukin-1 alpha [K04383]
- NFATC1 (102880857): nuclear factor of activated T-cells, cytoplasmic 1 isoform X1 [K04446]
- JUN (102896121): transcription factor AP-1 [K04448]
- SMAD2 (102893928): mothers against decapentaplegic homolog 2 [K04500]
- IL1B (102893238): interleukin-1 beta [K04519]
- IFNG (102882436): interferon gamma precursor [K04687]
- STAT3 (102884374): LOW QUALITY PROTEIN: signal transducer and activator of transcription 3 [K04692]
- RELA (102878395): transcription factor p65 [K04735]
- IL12RB1 (102878946): interleukin-12 receptor subunit beta-1 isoform X1 [K05063]
- IL12RB2 (102885605): interleukin-12 receptor subunit beta-2 [K05064]
- IL23R (102885363): interleukin-23 receptor [K05065]
- IL2RG (102888070): cytokine receptor common subunit gamma [K05070]
- IL4R (102882815): interleukin-4 receptor subunit alpha isoform X1 [K05071]
- IL21R (102883062): interleukin-21 receptor [K05075]
- IFNGR1 (102888010): interferon gamma receptor 1 [K05132]
- IFNGR2 (102877930): interferon gamma receptor 2 [K05133]
- IL18R1 (102884945): interleukin-18 receptor 1 [K05173]
- IL18RAP (102885204): interleukin-18 receptor accessory protein [K05174]
- IL6 (102895746): interleukin-6 [K05405]
- IL12A (102887571): interleukin-12 subunit alpha [K05406]
- IL12B (102884214): interleukin-12 subunit beta [K05425]
- IL23A (102879394): interleukin-23 subunit alpha [K05426]
- IL5 (102890771): interleukin-5 [K05428]
- IL2 (102895516): interleukin-2 [K05429]
- IL4 (102890025): interleukin-4 [K05430]
- IL21 (102895772): interleukin-21 [K05434]
- IL13 (102890275): interleukin-13 [K05435]
- IL10 (102887289): interleukin-10 [K05443]
- IL22 (102882933): interleukin-22 [K05445]
- IL18 (102885001): interleukin-18 [K05482]
- IL17A (102898906): interleukin-17A [K05489]
- IL17F (102898656): interleukin-17F [K05494]
- 102883286: LOW QUALITY PROTEIN: HLA class II histocompatibility antigen, DP beta 1 chain [K06752]
- 102883801: rano class II histocompatibility antigen, A beta chain-like [K06752]
- 102884055: DLA class II histocompatibility antigen, DR-1 beta chain-like [K06752]
- 102890716: HLA class II histocompatibility antigen, DO alpha chain [K06752]
- 102892493: HLA class II histocompatibility antigen, DM alpha chain isoform X3 [K06752]
- 102892903: HLA class II histocompatibility antigen, DM beta chain [K06752]
- 102894815: HLA class II histocompatibility antigen, DO beta chain [K06752]
- 102895309: HLA class II histocompatibility antigen, DQ alpha 2 chain-like [K06752]
- 102895566: HLA class II histocompatibility antigen, DQ beta 1 chain-like [K06752]
- 102895822: HLA class II histocompatibility antigen, DQ alpha 2 chain [K06752]
- 102896083: HLA class II histocompatibility antigen, DR alpha chain [K06752]
- RORA (102895436): LOW QUALITY PROTEIN: nuclear receptor ROR-alpha [K08532]
- RORC (102893852): nuclear receptor ROR-gamma [K08534]
- MAF (102898830): transcription factor Maf [K09035]
- TLR2 (102893057): toll-like receptor 2 precursor [K10159]
- TLR4 (102897365): toll-like receptor 4 precursor [K10160]
- FOXP3 (102882840): forkhead box protein P3 isoform X1 [K10163]
- NOD2 (102881890): nucleotide-binding oligomerization domain-containing protein 2 isoform X1 [K10165]
- TBX21 (102885141): LOW QUALITY PROTEIN: T-box transcription factor TBX21 [K10166]
- TLR5 (102897940): toll-like receptor 5 precursor [K10168]
- 102891942: T-cell receptor beta chain V region [K10785]
- 102898423: T-cell receptor beta chain V region [K10785]
- STAT1 (102886603): signal transducer and activator of transcription 1-alpha/beta [K11220]
- STAT4 (102886854): signal transducer and activator of transcription 4 [K11222]
- STAT6 (102885160): signal transducer and activator of transcription 6 isoform X1 [K11225]
- TGFB1 (102884154): transforming growth factor beta-1 [K13375]
- TGFB2 (102881295): transforming growth factor beta-2 isoform X2 [K13376]
- TGFB3 (102893304): transforming growth factor beta-3 [K13377]
- GATA3 (102892898): trans-acting T-cell-specific transcription factor GATA-3 [K17895]
- SMAD3 (102895268): mothers against decapentaplegic homolog 3 [K23605]
